Organism: Solimonas aquatica. Proteins placed by automatic annotation (unreviewed entries).

Sub-pathway: 1,4-dihydroxy-2-naphthoate from chorismate
Step 6 of 7: 1,4-dihydroxy-2-naphthoyl-CoA synthase (EC 4.1.3.36). Genes: menB (SAMN04488038_10233, A0A1H9BDY9)
  2-succinylbenzoyl-CoA + H(+) = 1,4-dihydroxy-2-naphthoyl-CoA + H2O [RHEA:26562]

Pathway: 1,4-dihydroxy-2-naphthoate biosynthesis (quinol/quinone metabolism) in Solimonas aquatica.
